Protein biosynthesis > ribosome biogenesis > small ribosomal subunit (SSU) > SSU processome > pre-40S ribosomal subunit nuclear assembly > assembly factor (UTP7)
Beta vulgaris subsp. vulgaris, MapMan bin assignment (MapMan store resource 534)

Identifier: 17.1.3.2.1.10
Parent bin: Protein biosynthesis > ribosome biogenesis > small ribosomal subunit (SSU) > SSU processome > pre-40S ribosomal subunit nuclear assembly

Genes assigned to this bin (2):
- bv3_056890_jcdq
- bv_020510_xgku
